# Spliceosome - Vulpes lagopus (Arctic fox) (part 2 of 2)
KEGG pathway vlg03040
Organism: Vulpes lagopus (Arctic fox) (Eukaryotes > Animals > Mammals > Carnivora)
Genes are placed on KEGG's reference pathway by orthology. The organism may not use every step.

[Genes]
  121485914: U6 spliceosomal RNA [K14280]
  121485915: U6 spliceosomal RNA [K14280]
  121485916: U6 spliceosomal RNA [K14280]
  121485917: U6 spliceosomal RNA [K14280]
  121485918: U6 spliceosomal RNA [K14280]
  121485919: U1 spliceosomal RNA [K14276]
  121485920: U6 spliceosomal RNA [K14280]
  121485921: U6 spliceosomal RNA [K14280]
  121485923: U6 spliceosomal RNA [K14280]
  121485924: U6 spliceosomal RNA [K14280]
  121485925: U6 spliceosomal RNA [K14280]
  121485926: U6 spliceosomal RNA [K14280]
  121485928: U6 spliceosomal RNA [K14280]
  121485929: U6 spliceosomal RNA [K14280]
  121485930: U1 spliceosomal RNA [K14276]
  121485932: U6 spliceosomal RNA [K14280]
  121485933: U6 spliceosomal RNA [K14280]
  121485934: U6 spliceosomal RNA [K14280]
  121485935: U6 spliceosomal RNA [K14280]
  121485936: U6 spliceosomal RNA [K14280]
  121485937: U6 spliceosomal RNA [K14280]
  121485938: U6 spliceosomal RNA [K14280]
  121485939: U6 spliceosomal RNA [K14280]
  121485941: U1 spliceosomal RNA [K14276]
  121485942: U6 spliceosomal RNA [K14280]
  121485943: U6 spliceosomal RNA [K14280]
  121485944: U6 spliceosomal RNA [K14280]
  121485945: U6 spliceosomal RNA [K14280]
  121485946: U6 spliceosomal RNA [K14280]
  121485947: U6 spliceosomal RNA [K14280]
  121485948: U6 spliceosomal RNA [K14280]
  121485949: U6 spliceosomal RNA [K14280]
  121485951: U6 spliceosomal RNA [K14280]
  121485953: U2 spliceosomal RNA [K14277]
  121485954: U6 spliceosomal RNA [K14280]
  121485955: U6 spliceosomal RNA [K14280]
  121485956: U6 spliceosomal RNA [K14280]
  121485957: U6 spliceosomal RNA [K14280]
  121485958: U6 spliceosomal RNA [K14280]
  121485960: U6 spliceosomal RNA [K14280]
  121485962: U6 spliceosomal RNA [K14280]
  121485964: U6 spliceosomal RNA [K14280]
  121485965: U2 spliceosomal RNA [K14277]
  121485967: U6 spliceosomal RNA [K14280]
  121485969: U6 spliceosomal RNA [K14280]
  121485970: U6 spliceosomal RNA [K14280]
  121485972: U6 spliceosomal RNA [K14280]
  121485973: U6 spliceosomal RNA [K14280]
  121485974: U6 spliceosomal RNA [K14280]
  121485975: U6 spliceosomal RNA [K14280]
  121485976: U2 spliceosomal RNA [K14277]
  121485978: U6 spliceosomal RNA [K14280]
  121485980: U6 spliceosomal RNA [K14280]
  121485982: U6 spliceosomal RNA [K14280]
  121485983: U6 spliceosomal RNA [K14280]
  121485984: U6 spliceosomal RNA [K14280]
  121485985: U6 spliceosomal RNA [K14280]
  121486033: U2 spliceosomal RNA [K14277]
  121486039: U4 spliceosomal RNA [K14278]
  121486041: U4 spliceosomal RNA [K14278]
  121486042: U4 spliceosomal RNA [K14278]
  121486043: U4 spliceosomal RNA [K14278]
  121486050: U4 spliceosomal RNA [K14278]
  121486059: U4 spliceosomal RNA [K14278]
  121486060: U4 spliceosomal RNA [K14278]
  THOC3 (121486134): THO complex subunit 3 [K12880]
  121486209: splicing factor 3A subunit 3 [K12827]
  PRPF38B (121487632): pre-mRNA-splicing factor 38B isoform X1 [K12850]
  FUS (121487657): RNA-binding protein FUS isoform X1 [K13098]
  121487731: small nuclear ribonucleoprotein E-like [K11097]
  BUD31 (121487747): protein BUD31 homolog [K12873]
  RBM22 (121488069): pre-mRNA-splicing factor RBM22 [K12872]
  THOC6 (121488089): THO complex subunit 6 homolog [K13175]
  SLU7 (121488193): pre-mRNA-splicing factor SLU7 [K12819]
  121488412: U4 spliceosomal RNA [K14278]
  121488419: U6 spliceosomal RNA [K14280]
  121488420: U6 spliceosomal RNA [K14280]
  121488421: U6 spliceosomal RNA [K14280]
  121488422: U6 spliceosomal RNA [K14280]
  121488423: U6 spliceosomal RNA [K14280]
  121488424: U6 spliceosomal RNA [K14280]
  121488425: U6 spliceosomal RNA [K14280]
  121488426: U6 spliceosomal RNA [K14280]
  121488428: U6 spliceosomal RNA [K14280]
  121488429: U6 spliceosomal RNA [K14280]
  121488430: U6 spliceosomal RNA [K14280]
  121488431: U6 spliceosomal RNA [K14280]
  121488432: U6 spliceosomal RNA [K14280]
  121488433: U6 spliceosomal RNA [K14280]
  121488434: U6 spliceosomal RNA [K14280]
  121488435: U6 spliceosomal RNA [K14280]
  121488436: U6 spliceosomal RNA [K14280]
  121488437: U6 spliceosomal RNA [K14280]
  121488439: U6 spliceosomal RNA [K14280]
  121488440: U6 spliceosomal RNA [K14280]
  121488441: U6 spliceosomal RNA [K14280]
  121488442: U6 spliceosomal RNA [K14280]
  121488443: U6 spliceosomal RNA [K14280]
  121488444: U6 spliceosomal RNA [K14280]
  121488445: U6 spliceosomal RNA [K14280]
  121488446: U6 spliceosomal RNA [K14280]
  121488447: U6 spliceosomal RNA [K14280]
  121488448: U6 spliceosomal RNA [K14280]
  121488449: U6 spliceosomal RNA [K14280]
  121488450: U6 spliceosomal RNA [K14280]
  121488451: U6 spliceosomal RNA [K14280]
  121488452: U6 spliceosomal RNA [K14280]
  121488453: U6 spliceosomal RNA [K14280]
  121488455: U6 spliceosomal RNA [K14280]
  121488456: U6 spliceosomal RNA [K14280]
  121488457: U6 spliceosomal RNA [K14280]
  121488458: U6 spliceosomal RNA [K14280]
  121488459: U6 spliceosomal RNA [K14280]
  121488460: U6 spliceosomal RNA [K14280]
  121488461: U6 spliceosomal RNA [K14280]
  121488462: U6 spliceosomal RNA [K14280]
  121488463: U6 spliceosomal RNA [K14280]
  121488464: U6 spliceosomal RNA [K14280]
  121488465: U6 spliceosomal RNA [K14280]
  121488466: U6 spliceosomal RNA [K14280]
  121488467: U6 spliceosomal RNA [K14280]
  121488468: U6 spliceosomal RNA [K14280]
  121488469: U6 spliceosomal RNA [K14280]
  HNRNPU (121488470): heterogeneous nuclear ribonucleoprotein U isoform X1 [K12888]
  121488473: U6 spliceosomal RNA [K14280]
  121488474: U6 spliceosomal RNA [K14280]
  121488475: U6 spliceosomal RNA [K14280]
  121488476: U6 spliceosomal RNA [K14280]
  121488477: U6 spliceosomal RNA [K14280]
  121488478: U6 spliceosomal RNA [K14280]
  121488479: U6 spliceosomal RNA [K14280]
  121488480: U6 spliceosomal RNA [K14280]
  121488481: U6 spliceosomal RNA [K14280]
  121488482: U6 spliceosomal RNA [K14280]
  121488483: U6 spliceosomal RNA [K14280]
  121488484: U6 spliceosomal RNA [K14280]
  121488486: U6 spliceosomal RNA [K14280]
  121488487: U6 spliceosomal RNA [K14280]
  121488488: U6 spliceosomal RNA [K14280]
  121488490: U6 spliceosomal RNA [K14280]
  121488491: U6 spliceosomal RNA [K14280]
  121488492: U6 spliceosomal RNA [K14280]
  121488493: U6 spliceosomal RNA [K14280]
  121488494: U6 spliceosomal RNA [K14280]
  121488497: U6 spliceosomal RNA [K14280]
  121488500: U6 spliceosomal RNA [K14280]
  121488501: U6 spliceosomal RNA [K14280]
  121488502: U6 spliceosomal RNA [K14280]
  121488503: U6 spliceosomal RNA [K14280]
  121488504: U6 spliceosomal RNA [K14280]
  121488505: U6 spliceosomal RNA [K14280]
  121488506: U6 spliceosomal RNA [K14280]
  121488508: U6 spliceosomal RNA [K14280]
  121488509: U6 spliceosomal RNA [K14280]
  121488510: U6 spliceosomal RNA [K14280]
  121488511: U6 spliceosomal RNA [K14280]
  121488512: U6 spliceosomal RNA [K14280]
  121488513: U6 spliceosomal RNA [K14280]
  121488515: U6 spliceosomal RNA [K14280]
  121488516: U6 spliceosomal RNA [K14280]
  121488517: U6 spliceosomal RNA [K14280]
  121488518: U6 spliceosomal RNA [K14280]
  121488519: U6 spliceosomal RNA [K14280]
  121488520: U6 spliceosomal RNA [K14280]
  121488521: U6 spliceosomal RNA [K14280]
  121488525: U6 spliceosomal RNA [K14280]
  121488526: U6 spliceosomal RNA [K14280]
  121488569: U1 spliceosomal RNA [K14276]
  121488570: U2 spliceosomal RNA [K14277]
  121488571: U2 spliceosomal RNA [K14277]
  121488572: U2 spliceosomal RNA [K14277]
  121488574: U2 spliceosomal RNA [K14277]
  121488585: U4 spliceosomal RNA [K14278]
  121488588: U4 spliceosomal RNA [K14278]
  THOC1 (121488928): THO complex subunit 1 [K12878]
  HSPA1A (121489039): heat shock 70 kDa protein 1A [K03283]
  121489045: heat shock 70 kDa protein 1 [K03283]
  121489222: heterogeneous nuclear ribonucleoprotein A1-like [K12741]
  121489229: U6 snRNA-associated Sm-like protein LSm8 [K12627]
  SNRPA1 (121489253): U2 small nuclear ribonucleoprotein A' [K11092]
  DHX15 (121489278): pre-mRNA-splicing factor ATP-dependent RNA helicase DHX15 [K12820; EC 5.6.2.6]
  121489323: LOW QUALITY PROTEIN: RNA-binding protein FUS-like [K13098]
  121489870: small nuclear ribonucleoprotein G-like [K11099]
  121490054: U1 small nuclear ribonucleoprotein C-like [K11095]
  121490154: heterogeneous nuclear ribonucleoprotein A3-like [K12741]
  121490196: U6 spliceosomal RNA [K14280]
  121490197: U6 spliceosomal RNA [K14280]
  121490198: U6 spliceosomal RNA [K14280]
  121490199: U6 spliceosomal RNA [K14280]
  121490200: U6 spliceosomal RNA [K14280]
  121490201: U6 spliceosomal RNA [K14280]
  121490202: U6 spliceosomal RNA [K14280]
  121490203: U6 spliceosomal RNA [K14280]
  121490204: U6 spliceosomal RNA [K14280]
  121490205: U6 spliceosomal RNA [K14280]
  121490206: U6 spliceosomal RNA [K14280]
  121490207: U6 spliceosomal RNA [K14280]
  121490208: U6 spliceosomal RNA [K14280]
  121490209: U6 spliceosomal RNA [K14280]
  121490211: U6 spliceosomal RNA [K14280]
  121490212: U6 spliceosomal RNA [K14280]
  121490215: U6 spliceosomal RNA [K14280]
  121490216: U6 spliceosomal RNA [K14280]
  121490218: U6 spliceosomal RNA [K14280]
  121490220: U6 spliceosomal RNA [K14280]
  121490221: U6 spliceosomal RNA [K14280]
  121490222: U6 spliceosomal RNA [K14280]
  121490223: U6 spliceosomal RNA [K14280]
  121490224: U6 spliceosomal RNA [K14280]
  121490225: U6 spliceosomal RNA [K14280]
  121490227: U6 spliceosomal RNA [K14280]
  121490228: U6 spliceosomal RNA [K14280]
  121490230: U6 spliceosomal RNA [K14280]
  121490231: U6 spliceosomal RNA [K14280]
  121490235: U6 spliceosomal RNA [K14280]
  121490236: U6 spliceosomal RNA [K14280]
  121490237: U6 spliceosomal RNA [K14280]
  121490238: U6 spliceosomal RNA [K14280]
  121490239: U6 spliceosomal RNA [K14280]
  121490241: U6 spliceosomal RNA [K14280]
  121490242: U6 spliceosomal RNA [K14280]
  121490265: U1 spliceosomal RNA [K14276]
  121490276: U1 spliceosomal RNA [K14276]
  121490287: U1 spliceosomal RNA [K14276]
  121490304: U2 spliceosomal RNA [K14277]
  121490310: U4 spliceosomal RNA [K14278]
  121490314: U4 spliceosomal RNA [K14278]
  121490315: U4 spliceosomal RNA [K14278]
  121490321: U4 spliceosomal RNA [K14278]
  121490322: U6 spliceosomal RNA [K14280]
  121490323: U6 spliceosomal RNA [K14280]
  121490324: U6 spliceosomal RNA [K14280]
  121490325: U6 spliceosomal RNA [K14280]
  121490326: U6 spliceosomal RNA [K14280]
  121490327: U6 spliceosomal RNA [K14280]
  121490328: U6 spliceosomal RNA [K14280]
  121490329: U6 spliceosomal RNA [K14280]
  121490330: U6 spliceosomal RNA [K14280]
  121490331: U6 spliceosomal RNA [K14280]
  121490332: U6 spliceosomal RNA [K14280]
  121490333: U6 spliceosomal RNA [K14280]
  121490334: U6 spliceosomal RNA [K14280]
  121490335: U6 spliceosomal RNA [K14280]
  121490336: U6 spliceosomal RNA [K14280]
  121490337: U6 spliceosomal RNA [K14280]
  121490338: U6 spliceosomal RNA [K14280]
  121490516: U6 snRNA-associated Sm-like protein LSm3 [K12622]
  PHF5A (121490626): PHD finger-like domain-containing protein 5A isoform X1 [K12834]
  SF3B4 (121490717): splicing factor 3B subunit 4 [K12831]
  SNRPG (121490818): small nuclear ribonucleoprotein G [K11099]
  SNRPD1 (121490990): small nuclear ribonucleoprotein Sm D1 [K11087]
  BCAS2 (121491035): pre-mRNA-splicing factor SPF27 [K12861]
  RBM8A (121491112): RNA-binding protein 8A isoform X1 [K12876]
  SNRNP27 (121491167): U4/U6.U5 small nuclear ribonucleoprotein 27 kDa protein [K12846]
  SNRNP200 (121491281): U5 small nuclear ribonucleoprotein 200 kDa helicase [K12854; EC 5.6.2.6]
  SRSF7 (121491558): serine/arginine-rich splicing factor 7 isoform X1 [K12896]
  USP39 (121491654): U4/U6.U5 tri-snRNP-associated protein 2 isoform X1 [K12847]
  SF3B6 (121491677): splicing factor 3B subunit 6 [K12833]
  121491797: small nuclear ribonucleoprotein F-like [K11098]
  PRPF3 (121491907): U4/U6 small nuclear ribonucleoprotein Prp3 isoform X1 [K12843]
  121492030: NHP2-like protein 1 [K12845]
  PCBP1 (121492039): poly(rC)-binding protein 1 [K12889]
  SNU13 (121492121): NHP2-like protein 1 isoform X1 [K12845]
  121492139: LOW QUALITY PROTEIN: heat shock cognate 71 kDa protein-like [K03283]
  121492222: U6 spliceosomal RNA [K14280]
  121492223: U6 spliceosomal RNA [K14280]
  121492224: U6 spliceosomal RNA [K14280]
  121492225: U6 spliceosomal RNA [K14280]
  121492226: U6 spliceosomal RNA [K14280]
  121492227: U6 spliceosomal RNA [K14280]
  121492229: U6 spliceosomal RNA [K14280]
  121492230: U6 spliceosomal RNA [K14280]
  121492231: U6 spliceosomal RNA [K14280]
  121492232: U6 spliceosomal RNA [K14280]
  121492233: U6 spliceosomal RNA [K14280]
  121492234: U6 spliceosomal RNA [K14280]
  121492235: U6 spliceosomal RNA [K14280]
  121492237: U6 spliceosomal RNA [K14280]
  121492238: U6 spliceosomal RNA [K14280]
  121492239: U6 spliceosomal RNA [K14280]
  121492240: U6 spliceosomal RNA [K14280]
  121492241: U6 spliceosomal RNA [K14280]
  121492242: U6 spliceosomal RNA [K14280]
  121492243: U6 spliceosomal RNA [K14280]
  121492244: U6 spliceosomal RNA [K14280]
  121492245: U6 spliceosomal RNA [K14280]
  121492246: U6 spliceosomal RNA [K14280]
  121492247: U6 spliceosomal RNA [K14280]
  121492248: U1 spliceosomal RNA [K14276]
  121492249: U6 spliceosomal RNA [K14280]
  121492250: U6 spliceosomal RNA [K14280]
  121492251: U6 spliceosomal RNA [K14280]
  121492252: U6 spliceosomal RNA [K14280]
  121492253: U6 spliceosomal RNA [K14280]
  121492255: U6 spliceosomal RNA [K14280]
  121492256: U6 spliceosomal RNA [K14280]
  121492257: U6 spliceosomal RNA [K14280]
  121492260: U1 spliceosomal RNA [K14276]
  121492261: U6 spliceosomal RNA [K14280]
  121492262: U6 spliceosomal RNA [K14280]
  121492266: U6 spliceosomal RNA [K14280]
  121492267: U6 spliceosomal RNA [K14280]
  121492271: U6 spliceosomal RNA [K14280]
  121492272: U1 spliceosomal RNA [K14276]
  121492283: U1 spliceosomal RNA [K14276]
  121492304: U2 spliceosomal RNA [K14277]
  121492305: U2 spliceosomal RNA [K14277]
  121492306: U2 spliceosomal RNA [K14277]
  121492307: U2 spliceosomal RNA [K14277]
  121492314: U4 spliceosomal RNA [K14278]
  121492316: U4 spliceosomal RNA [K14278]
  121492325: U4 spliceosomal RNA [K14278]
  121492330: U5 spliceosomal RNA [K14279]
  121492331: U5 spliceosomal RNA [K14279]
  121492332: U6 spliceosomal RNA [K14280]
  121492333: U6 spliceosomal RNA [K14280]
  121492334: U6 spliceosomal RNA [K14280]
  121492335: U6 spliceosomal RNA [K14280]
  121492336: U6 spliceosomal RNA [K14280]
  121492338: U6 spliceosomal RNA [K14280]
  121492339: U6 spliceosomal RNA [K14280]
  121492340: U6 spliceosomal RNA [K14280]
  121492341: U6 spliceosomal RNA [K14280]
  121492342: U6 spliceosomal RNA [K14280]
  121492344: U6 spliceosomal RNA [K14280]
  121492853: small nuclear ribonucleoprotein E-like [K11097]
  ACIN1 (121492894): apoptotic chromatin condensation inducer in the nucleus isoform X1 [K12875]
  SRSF5 (121493062): serine/arginine-rich splicing factor 5 isoform X1 [K12893]
  RBM25 (121493136): RNA-binding protein 25 [K12822]
  SNW1 (121493188): SNW domain-containing protein 1 [K06063]
  121493588: heterogeneous nuclear ribonucleoprotein A1-like [K12741]
  121493614: heterogeneous nuclear ribonucleoprotein A1-like [K12741]
  121493817: small nuclear ribonucleoprotein E-like [K11097]
  DHX16 (121493870): pre-mRNA-splicing factor ATP-dependent RNA helicase DHX16 [K12813; EC 5.6.2.6]
  121493948: U6 spliceosomal RNA [K14280]
  121493949: U6 spliceosomal RNA [K14280]
  121493950: U6 spliceosomal RNA [K14280]
  121493951: U6 spliceosomal RNA [K14280]
  121493952: U6 spliceosomal RNA [K14280]
  121493953: U6 spliceosomal RNA [K14280]
  121493954: U6 spliceosomal RNA [K14280]
  121493955: U6 spliceosomal RNA [K14280]
  121493956: U6 spliceosomal RNA [K14280]
  121493957: U6 spliceosomal RNA [K14280]
  121493958: U6 spliceosomal RNA [K14280]
  121493959: U6 spliceosomal RNA [K14280]
  121493961: U6 spliceosomal RNA [K14280]
  121493962: U6 spliceosomal RNA [K14280]
  121493963: U6 spliceosomal RNA [K14280]
  121493964: U6 spliceosomal RNA [K14280]
  121493965: U6 spliceosomal RNA [K14280]
  121493966: U6 spliceosomal RNA [K14280]
  121493967: U6 spliceosomal RNA [K14280]
  121493968: U6 spliceosomal RNA [K14280]
  121493969: U6 spliceosomal RNA [K14280]
  121493970: U6 spliceosomal RNA [K14280]
  121493971: U6 spliceosomal RNA [K14280]
  121493972: U6 spliceosomal RNA [K14280]
  121493973: U6 spliceosomal RNA [K14280]
  121493974: U6 spliceosomal RNA [K14280]
  121493975: U6 spliceosomal RNA [K14280]
  121493976: U6 spliceosomal RNA [K14280]
  121493977: U6 spliceosomal RNA [K14280]
  121493978: U6 spliceosomal RNA [K14280]
  121493979: U6 spliceosomal RNA [K14280]
  121493980: U6 spliceosomal RNA [K14280]
  121493981: U6 spliceosomal RNA [K14280]
  121493982: U6 spliceosomal RNA [K14280]
  121493983: U6 spliceosomal RNA [K14280]
  121493984: U6 spliceosomal RNA [K14280]
  121493985: U6 spliceosomal RNA [K14280]
  121493986: U6 spliceosomal RNA [K14280]
  121493987: U6 spliceosomal RNA [K14280]
  121493988: U6 spliceosomal RNA [K14280]
  121493989: U6 spliceosomal RNA [K14280]
  121493990: U6 spliceosomal RNA [K14280]
  121493992: U6 spliceosomal RNA [K14280]
  121493993: U6 spliceosomal RNA [K14280]
  121493994: U6 spliceosomal RNA [K14280]
  121493995: U6 spliceosomal RNA [K14280]
  121493996: U6 spliceosomal RNA [K14280]
  121493997: U6 spliceosomal RNA [K14280]
  121493998: U6 spliceosomal RNA [K14280]
  121493999: U6 spliceosomal RNA [K14280]
  121494000: U6 spliceosomal RNA [K14280]
  121494001: U6 spliceosomal RNA [K14280]
  121494002: U6 spliceosomal RNA [K14280]
  121494003: U6 spliceosomal RNA [K14280]
  121494004: U6 spliceosomal RNA [K14280]
  121494005: U6 spliceosomal RNA [K14280]
  121494006: U6 spliceosomal RNA [K14280]
  121494007: U6 spliceosomal RNA [K14280]
  121494008: U6 spliceosomal RNA [K14280]
  121494009: U6 spliceosomal RNA [K14280]
  121494011: U6 spliceosomal RNA [K14280]
  121494012: U6 spliceosomal RNA [K14280]
  121494013: U6 spliceosomal RNA [K14280]
  121494014: U6 spliceosomal RNA [K14280]
  121494015: U6 spliceosomal RNA [K14280]
  121494016: U6 spliceosomal RNA [K14280]
  121494017: U6 spliceosomal RNA [K14280]
  121494018: U6 spliceosomal RNA [K14280]
  121494019: U6 spliceosomal RNA [K14280]
  121494021: U6 spliceosomal RNA [K14280]
  121494023: U1 spliceosomal RNA [K14276]
  121494024: U6 spliceosomal RNA [K14280]
  121494025: U6 spliceosomal RNA [K14280]
  121494028: U6 spliceosomal RNA [K14280]
  121494035: U1 spliceosomal RNA [K14276]
  121494046: U1 spliceosomal RNA [K14276]
  121494057: U1 spliceosomal RNA [K14276]
  121494068: U1 spliceosomal RNA [K14276]
  121494079: U1 spliceosomal RNA [K14276]
  121494091: U1 spliceosomal RNA [K14276]
  121494102: U1 spliceosomal RNA [K14276]
  121494112: U1 spliceosomal RNA [K14276]
  121494113: U2 spliceosomal RNA [K14277]
  121494114: U2 spliceosomal RNA [K14277]
  121494117: U2 spliceosomal RNA [K14277]
  121494126: U4 spliceosomal RNA [K14278]
  121494127: U4 spliceosomal RNA [K14278]
  121494131: U4 spliceosomal RNA [K14278]
  121494132: U4 spliceosomal RNA [K14278]
  121494136: U4 spliceosomal RNA [K14278]
  121494138: U4 spliceosomal RNA [K14278]
  LSM7 (121494151): U6 snRNA-associated Sm-like protein LSm7 isoform X1 [K12626]
  HNRNPM (121494268): heterogeneous nuclear ribonucleoprotein M isoform X1 [K12887]
  CCDC12 (121494363): coiled-coil domain-containing protein 12 [K12871]
  PRPF4 (121494887): U4/U6 small nuclear ribonucleoprotein Prp4 [K12662]
  LSM3 (121494916): U6 snRNA-associated Sm-like protein LSm3 [K12622]
  DDX39B (121495108): spliceosome RNA helicase DDX39B isoform X1 [K12812; EC 5.6.2.7]
  SRSF3 (121495455): serine/arginine-rich splicing factor 3 [K12892]
  NCBP1 (121495460): nuclear cap-binding protein subunit 1 [K12882]
  DDX46 (121495534): probable ATP-dependent RNA helicase DDX46 isoform X1 [K12811; EC 5.6.2.7]
  121495586: LOW QUALITY PROTEIN: heat shock cognate 71 kDa protein-like [K03283]
  SF3A2 (121495601): splicing factor 3A subunit 2 [K12826]
  121495721: heterogeneous nuclear ribonucleoprotein A1-like [K12741]
  CHERP (121495736): calcium homeostasis endoplasmic reticulum protein isoform X1 [K12841]
  THOC7 (121495888): THO complex subunit 7 homolog isoform X1 [K13176]
  LSM4 (121496102): U6 snRNA-associated Sm-like protein LSm4 isoform X1 [K12623]
  YJU2 (121496182): splicing factor YJU2 [K28527]
  XAB2 (121496263): pre-mRNA-splicing factor SYF1 [K12867]
  121496287: spliceosome-associated protein CWC15 homolog [K12863]
  ISY1 (121496311): pre-mRNA-splicing factor ISY1 homolog [K12870]
  121496313: U6 spliceosomal RNA [K14280]
  121496314: U6 spliceosomal RNA [K14280]
  121496315: U6 spliceosomal RNA [K14280]
  121496316: U6 spliceosomal RNA [K14280]
  121496317: U6 spliceosomal RNA [K14280]
  121496318: U6 spliceosomal RNA [K14280]
  121496319: U6 spliceosomal RNA [K14280]
  121496320: U6 spliceosomal RNA [K14280]
  121496321: U6 spliceosomal RNA [K14280]
  121496323: U6 spliceosomal RNA [K14280]
  121496324: U6 spliceosomal RNA [K14280]
  121496325: U6 spliceosomal RNA [K14280]
  121496326: U6 spliceosomal RNA [K14280]
  121496327: U6 spliceosomal RNA [K14280]
  121496328: U6 spliceosomal RNA [K14280]
  121496329: U6 spliceosomal RNA [K14280]
  121496330: U6 spliceosomal RNA [K14280]
  121496331: U6 spliceosomal RNA [K14280]
  121496332: U6 spliceosomal RNA [K14280]
  121496333: U6 spliceosomal RNA [K14280]
  121496334: U6 spliceosomal RNA [K14280]
  121496335: U6 spliceosomal RNA [K14280]
  121496336: U6 spliceosomal RNA [K14280]
  121496337: U6 spliceosomal RNA [K14280]
  121496339: U6 spliceosomal RNA [K14280]
  121496341: U6 spliceosomal RNA [K14280]
  121496343: U6 spliceosomal RNA [K14280]
  121496344: U6 spliceosomal RNA [K14280]
  121496345: U6 spliceosomal RNA [K14280]
  121496346: U6 spliceosomal RNA [K14280]
  121496347: U6 spliceosomal RNA [K14280]
  121496349: U6 spliceosomal RNA [K14280]
  121496350: U6 spliceosomal RNA [K14280]
  121496351: U6 spliceosomal RNA [K14280]
  121496352: U6 spliceosomal RNA [K14280]
  121496353: U6 spliceosomal RNA [K14280]
  121496354: U6 spliceosomal RNA [K14280]
  121496356: U6 spliceosomal RNA [K14280]
  121496360: U6 spliceosomal RNA [K14280]
  121496361: U6 spliceosomal RNA [K14280]
  121496362: U6 spliceosomal RNA [K14280]
  121496391: U1 spliceosomal RNA [K14276]
  121496396: U2 spliceosomal RNA [K14277]
  121496397: U2 spliceosomal RNA [K14277]
  121496399: U2 spliceosomal RNA [K14277]
  121496408: U4 spliceosomal RNA [K14278]
  121496410: U4 spliceosomal RNA [K14278]
  121496413: U4 spliceosomal RNA [K14278]
  121496415: U4 spliceosomal RNA [K14278]
  121496417: U4 spliceosomal RNA [K14278]
  121496418: U6 spliceosomal RNA [K14280]
  121496419: U6 spliceosomal RNA [K14280]
  121496420: U6 spliceosomal RNA [K14280]
  121496421: U6 spliceosomal RNA [K14280]
  121496422: U6 spliceosomal RNA [K14280]
  121496423: U6 spliceosomal RNA [K14280]
  121496424: U6 spliceosomal RNA [K14280]
  121496425: U6 spliceosomal RNA [K14280]
  121496426: U6 spliceosomal RNA [K14280]
  121496427: U6 spliceosomal RNA [K14280]
  121496428: U6 spliceosomal RNA [K14280]
  121496429: U6 spliceosomal RNA [K14280]
  121496430: U6 spliceosomal RNA [K14280]
  121496431: U6 spliceosomal RNA [K14280]
  121496432: U6 spliceosomal RNA [K14280]
  121496574: LOW QUALITY PROTEIN: heterogeneous nuclear ribonucleoprotein A1-like [K12741]
  SRSF4 (121496583): serine/arginine-rich splicing factor 4 [K12893]
  121496590: pre-mRNA-splicing factor SYF2 isoform X1 [K12868]
  HNRNPA1L2 (121496643): LOW QUALITY PROTEIN: heterogeneous nuclear ribonucleoprotein A1-like 2 [K12741]
  CDC40 (121497088): pre-mRNA-processing factor 17 [K12816]
  121497219: small nuclear ribonucleoprotein G [K11099]
  SRSF10 (121497228): serine/arginine-rich splicing factor 10 isoform X1 [K12900]
  121497253: heterogeneous nuclear ribonucleoprotein A1-like [K12741]
  TCERG1 (121497352): transcription elongation regulator 1 isoform X1 [K12824]
  PRPF18 (121497629): pre-mRNA-splicing factor 18 isoform X1 [K12817]
  121497812: pre-mRNA-splicing factor SYF2-like [K12868]
  RBM17 (121497850): splicing factor 45 [K12840]
  ZMAT2 (121497869): zinc finger matrin-type protein 2 isoform X1 [K12848]
  121498041: thioredoxin-like protein 4A [K12859]
  121498097: heterogeneous nuclear ribonucleoprotein A1-like [K12741]
  SNRNP40 (121498179): U5 small nuclear ribonucleoprotein 40 kDa protein [K12857]
  121498260: U4 spliceosomal RNA [K14278]
  121498261: U4 spliceosomal RNA [K14278]
  121498262: U4 spliceosomal RNA [K14278]
  121498265: U5 spliceosomal RNA [K14279]
  121498266: U6 spliceosomal RNA [K14280]
  121498267: U6 spliceosomal RNA [K14280]
  121498269: U6 spliceosomal RNA [K14280]
  121498270: U6 spliceosomal RNA [K14280]
  121498271: U6 spliceosomal RNA [K14280]
  121498272: U6 spliceosomal RNA [K14280]
  121498273: U6 spliceosomal RNA [K14280]
  121498274: U6 spliceosomal RNA [K14280]
  121498275: U6 spliceosomal RNA [K14280]
  121498276: U6 spliceosomal RNA [K14280]
  121498277: U6 spliceosomal RNA [K14280]
  121498278: U6 spliceosomal RNA [K14280]
  121498280: U6 spliceosomal RNA [K14280]
  121498281: U6 spliceosomal RNA [K14280]
  121498282: U6 spliceosomal RNA [K14280]
  121498283: U6 spliceosomal RNA [K14280]
  121498284: U6 spliceosomal RNA [K14280]
  121498285: U6 spliceosomal RNA [K14280]
  121498286: U6 spliceosomal RNA [K14280]
  121498287: U6 spliceosomal RNA [K14280]
  121498288: U6 spliceosomal RNA [K14280]
  121498289: U6 spliceosomal RNA [K14280]
  121498291: U6 spliceosomal RNA [K14280]
  121498292: U6 spliceosomal RNA [K14280]
  121498293: U6 spliceosomal RNA [K14280]
  121498295: U6 spliceosomal RNA [K14280]
  121498296: U6 spliceosomal RNA [K14280]
  121498297: U6 spliceosomal RNA [K14280]
  121498298: U6 spliceosomal RNA [K14280]
  121498299: U6 spliceosomal RNA [K14280]
  121498300: U6 spliceosomal RNA [K14280]
  121498301: U6 spliceosomal RNA [K14280]
  121498303: U6 spliceosomal RNA [K14280]
  121498304: U6 spliceosomal RNA [K14280]
  121498305: U6 spliceosomal RNA [K14280]
  121498306: U6 spliceosomal RNA [K14280]
  121498308: U6 spliceosomal RNA [K14280]
  121498309: U6 spliceosomal RNA [K14280]
  121498310: U6 spliceosomal RNA [K14280]
  121498311: U6 spliceosomal RNA [K14280]
  121498314: U6 spliceosomal RNA [K14280]
  121498316: U6 spliceosomal RNA [K14280]
  121498322: U6 spliceosomal RNA [K14280]
  121498323: U6 spliceosomal RNA [K14280]
  121498324: U6 spliceosomal RNA [K14280]
  121498325: U6 spliceosomal RNA [K14280]
  121498329: U6 spliceosomal RNA [K14280]
  121498330: U6 spliceosomal RNA [K14280]
  121498331: U6 spliceosomal RNA [K14280]
  121498332: U6 spliceosomal RNA [K14280]
  121498333: U6 spliceosomal RNA [K14280]
  121498334: U6 spliceosomal RNA [K14280]
  121498335: U6 spliceosomal RNA [K14280]
  121498338: U6 spliceosomal RNA [K14280]
  121498339: U6 spliceosomal RNA [K14280]
  121498342: U6 spliceosomal RNA [K14280]
  121498402: U1 spliceosomal RNA [K14276]
  121498418: U4 spliceosomal RNA [K14278]
  NCBP2 (121498606): nuclear cap-binding protein subunit 2 isoform X1 [K12883]
  PUF60 (121498696): poly(U)-binding-splicing factor PUF60 isoform X1 [K12838]
  121499177: U6 spliceosomal RNA [K14280]
  121499178: U6 spliceosomal RNA [K14280]
  121499179: U6 spliceosomal RNA [K14280]
  121499181: U6 spliceosomal RNA [K14280]
  121499183: U6 spliceosomal RNA [K14280]
  121499184: U6 spliceosomal RNA [K14280]
  121499185: U6 spliceosomal RNA [K14280]
  121499187: U6 spliceosomal RNA [K14280]
  121499188: U6 spliceosomal RNA [K14280]
  121499190: U6 spliceosomal RNA [K14280]
  121499191: U6 spliceosomal RNA [K14280]
  121499192: U1 spliceosomal RNA [K14276]
  121499203: U2 spliceosomal RNA [K14277]
  121499223: U4 spliceosomal RNA [K14278]
  121499224: U4 spliceosomal RNA [K14278]
  121499226: U6 spliceosomal RNA [K14280]
  121499227: U6 spliceosomal RNA [K14280]
  121499228: U6 spliceosomal RNA [K14280]
  121499229: U6 spliceosomal RNA [K14280]
  121499230: U6 spliceosomal RNA [K14280]
  121499232: U6 spliceosomal RNA [K14280]
  121499233: U6 spliceosomal RNA [K14280]
  121499234: U6 spliceosomal RNA [K14280]
  121499235: U6 spliceosomal RNA [K14280]
  121499236: U6 spliceosomal RNA [K14280]
  121499237: U6 spliceosomal RNA [K14280]
  121499238: U6 spliceosomal RNA [K14280]
  121499240: U6 spliceosomal RNA [K14280]
  121499241: U6 spliceosomal RNA [K14280]
  121499242: U6 spliceosomal RNA [K14280]
  121499243: U6 spliceosomal RNA [K14280]
  121499244: U6 spliceosomal RNA [K14280]
  121499245: U6 spliceosomal RNA [K14280]
  121499246: U6 spliceosomal RNA [K14280]
  121499249: U6 spliceosomal RNA [K14280]
  121499250: U6 spliceosomal RNA [K14280]
  121499252: U6 spliceosomal RNA [K14280]
  MAGOH (121499530): protein mago nashi homolog [K12877]
  121499609: heterogeneous nuclear ribonucleoprotein A1-like [K12741]
  HSPA8 (121499687): heat shock cognate 71 kDa protein [K03283]
  CDC5L (121499923): cell division cycle 5-like protein [K12860]
  DHX38 (121500005): pre-mRNA-splicing factor ATP-dependent RNA helicase PRP16 [K12815; EC 5.6.2.6]
  SF3B3 (121500261): splicing factor 3B subunit 3 [K12830]
  BUD13 (121500891): BUD13 homolog [K13106]
  121501034: U6 spliceosomal RNA [K14280]
  121501035: U6 spliceosomal RNA [K14280]
  121501036: U6 spliceosomal RNA [K14280]
  121501037: U6 spliceosomal RNA [K14280]
  121501038: U6 spliceosomal RNA [K14280]
  121501039: U6 spliceosomal RNA [K14280]
  121501040: U6 spliceosomal RNA [K14280]
  121501041: U6 spliceosomal RNA [K14280]
  121501042: U6 spliceosomal RNA [K14280]
  121501043: U6 spliceosomal RNA [K14280]
  121501045: U6 spliceosomal RNA [K14280]
  121501048: U6 spliceosomal RNA [K14280]
  121501049: U6 spliceosomal RNA [K14280]
  121501051: U6 spliceosomal RNA [K14280]
  121501052: U6 spliceosomal RNA [K14280]
  121501053: U6 spliceosomal RNA [K14280]
  121501055: U6 spliceosomal RNA [K14280]
  121501057: U6 spliceosomal RNA [K14280]
  121501058: U6 spliceosomal RNA [K14280]
  121501059: U6 spliceosomal RNA [K14280]
  121501071: U2 spliceosomal RNA [K14277]
  121501102: U4 spliceosomal RNA [K14278]
  121501103: U4 spliceosomal RNA [K14278]
  121501105: U4 spliceosomal RNA [K14278]
  121501106: U4 spliceosomal RNA [K14278]
  121501110: U4 spliceosomal RNA [K14278]
  SNRPC (121501115): U1 small nuclear ribonucleoprotein C [K11095]
  121501117: U6 spliceosomal RNA [K14280]
  121501118: U6 spliceosomal RNA [K14280]
  121501119: U6 spliceosomal RNA [K14280]
  121501120: U6 spliceosomal RNA [K14280]
  121501121: U6 spliceosomal RNA [K14280]
  121501122: U6 spliceosomal RNA [K14280]
  121501123: U6 spliceosomal RNA [K14280]
  121501124: U6 spliceosomal RNA [K14280]
  121501125: U6 spliceosomal RNA [K14280]
  121501126: U6 spliceosomal RNA [K14280]
  121501127: U6 spliceosomal RNA [K14280]
  121501128: U6 spliceosomal RNA [K14280]
  121501130: U6 spliceosomal RNA [K14280]
  121501132: U6 spliceosomal RNA [K14280]
  121501133: U6 spliceosomal RNA [K14280]
  121501134: U6 spliceosomal RNA [K14280]
  121501136: U6 spliceosomal RNA [K14280]
  121501406: small nuclear ribonucleoprotein G-like [K11099]
  SF1 (121501612): splicing factor 1 isoform X1 [K13095]
